Organism: Zoysia japonica ssp. nagirizaki
Source: MapMan bin assignment (PLAZA 5.0)

Genes assigned to this bin (14):
Zjn_sc00007.1.g05830.1.am.mk Zjn_sc00093.1.g00870.1.am.mk Zjn_sc00007.1.g06340.1.am.mkhc Zjn_sc00022.1.g02710.1.am.mkhc Zjn_sc00131.1.g00960.1.sm.mk Zjn_sc00161.1.g00330.1.sm.mkhc Zjn_sc00003.1.g00590.1.sm.mkhc Zjn_sc00013.1.g01920.1.sm.mk Zjn_sc02161.1.g00010.1.am.mk Zjn_sc00093.1.g01210.1.sm.mk Zjn_sc00056.1.g01460.1.am.mk Zjn_sc00131.1.g00610.1.am.mk Zjn_sc00004.1.g03470.1.sm.mkhc Zjn_sc00014.1.g01840.1.sm.mk

MapMan bin: RNA biosynthesis > transcriptional regulation > C2C2 transcription factor superfamily > transcription factor (BBX-CO)
Identifier: 15.5.1.2
Parent bin: RNA biosynthesis > transcriptional regulation > C2C2 transcription factor superfamily
